Path2Models BMID000000141043: Xylene degradation
Organism: Pantoea vagans (strain C9-1)
1 reaction and 1 gene.
The model assigns no subsystems; reactions are grouped by the KEGG pathway of their KEGG reaction, so a group may be only a fragment of its pathway. Arrows are two-way because the pipeline did not curate directions.

reaction | equation | compartment | EC | gene rule | PMID
MNXR353_i: acetaldehyde:NAD+ oxidoreductase (CoA-acetylating) | H(+) + NADH(2-) + acetyl-CoA(4-) ⇌ CoA + acetaldehyde + NAD(+) | intracellular | 1.2.1.10 | Pvag_1532 | -